Pyridoxal 5'-phosphate salvage in Sphingomonas lutea

Class: Cofactor metabolism. Proteins placed by automatic annotation (unreviewed entries).

Sub-pathway: pyridoxal 5'-phosphate from pyridoxine 5'-phosphate
Step 1 of 1: pyridoxal 5'-phosphate synthase (EC 1.4.3.5). Genes: pdxH (H9L13_12315, A0A7G9SHN7)
  pyridoxine 5'-phosphate + O2 = pyridoxal 5'-phosphate + H2O2 [RHEA:15149]
  pyridoxamine 5'-phosphate + O2 + H2O = pyridoxal 5'-phosphate + H2O2 + NH4(+) [RHEA:15817]
